UDP-alpha-D-glucuronate biosynthesis in Flagellimonas flava

Class: Nucleotide-sugar biosynthesis. Proteins placed by automatic annotation (unreviewed entries).

Sub-pathway: UDP-alpha-D-glucuronate from UDP-alpha-D-glucose
Step 1 of 1: UDP-glucose 6-dehydrogenase (EC 1.1.1.22). Genes: SAMN04488116_1914 (A0A1M5L3R7), SAMN04488116_2132 (A0A1M5LWH2)
  UDP-alpha-D-glucose + 2 NAD(+) + H2O = UDP-alpha-D-glucuronate + 2 NADH + 3 H(+) [RHEA:23596]
